ONIVA02G08800 targets (part 1 of 2)
Oryza nivara, PlantRegMap

Method: promoter scan with the factor's binding motif, no further support

Genes with the motif in their promoter (3105):
EPlONIG00000000014, EPlONIG00000000019, EPlONIG00000000027, EPlONIG00000000034, EPlONIG00000000042, EPlONIG00000000064, EPlONIG00000000082, EPlONIG00000000129, EPlONIG00000000182, EPlONIG00000000213, EPlONIG00000000226, EPlONIG00000000234, EPlONIG00000000322, EPlONIG00000000340, EPlONIG00000000369, EPlONIG00000000404, EPlONIG00000000406, EPlONIG00000000424, EPlONIG00000000453, EPlONIG00000000461, EPlONIG00000000477, EPlONIG00000000491, EPlONIG00000000495, EPlONIG00000000496, EPlONIG00000000502,
EPlONIG00000000540, EPlONIG00000000546, EPlONIG00000000561, EPlONIG00000000566, EPlONIG00000000571, EPlONIG00000000581, EPlONIG00000000587, EPlONIG00000000588, EPlONIG00000000594, EPlONIG00000000601, EPlONIG00000000623, EPlONIG00000000654, EPlONIG00000000664, EPlONIG00000000665, EPlONIG00000000669, EPlONIG00000000698, EPlONIG00000000700, EPlONIG00000000727, EPlONIG00000000732, EPlONIG00000000743, EPlONIG00000000746, EPlONIG00000000747, EPlONIG00000000751, EPlONIG00000000753, EPlONIG00000000757,
EPlONIG00000000758, EPlONIG00000000763, EPlONIG00000000786, EPlONIG00000000803, EPlONIG00000000806, EPlONIG00000000839, EPlONIG00000000850, EPlONIG00000000884, EPlONIG00000000905, EPlONIG00000000906, EPlONIG00000000907, EPlONIG00000000909, EPlONIG00000000927, EPlONIG00000000933, EPlONIG00000000938, EPlONIG00000000957, EPlONIG00000000966, EPlONIG00000000978, EPlONIG00000001000, EPlONIG00000001006, EPlONIG00000001007, EPlONIG00000001017, EPlONIG00000001020, EPlONIG00000001038, EPlONIG00000001041,
EPlONIG00000001044, EPlONIG00000001054, EPlONIG00000001070, EPlONIG00000001134, EPlONIG00000001135, EPlONIG00000001144, EPlONIG00000001147, EPlONIG00000001163, EPlONIG00000001176, EPlONIG00000001180, EPlONIG00000001181, EPlONIG00000001183, EPlONIG00000001185, EPlONIG00000001186, EPlONIG00000001209, EPlONIG00000001217, EPlONIG00000001219, EPlONIG00000001221, EPlONIG00000001249, EPlONIG00000001253, EPlONIG00000001260, EPlONIG00000001278, EPlONIG00000001280, EPlONIG00000001284, EPlONIG00000001293,
EPlONIG00000001314, EPlONIG00000001321, EPlONIG00000001326, EPlONIG00000001381, EPlONIG00000001385, EPlONIG00000001387, EPlONIG00000001388, EPlONIG00000001399, EPlONIG00000001404, EPlONIG00000001405, EPlONIG00000001417, EPlONIG00000001418, EPlONIG00000001432, EPlONIG00000001439, EPlONIG00000001444, EPlONIG00000001494, EPlONIG00000001508, EPlONIG00000001522, EPlONIG00000001533, EPlONIG00000001554, EPlONIG00000001556, EPlONIG00000001571, EPlONIG00000001572, EPlONIG00000001574, EPlONIG00000001611,
EPlONIG00000001616, EPlONIG00000001630, EPlONIG00000001645, EPlONIG00000001650, EPlONIG00000001663, EPlONIG00000001671, EPlONIG00000001676, EPlONIG00000001695, EPlONIG00000001697, EPlONIG00000001739, EPlONIG00000001747, EPlONIG00000001754, EPlONIG00000001756, EPlONIG00000001759, EPlONIG00000001768, EPlONIG00000001776, EPlONIG00000001777, EPlONIG00000001803, EPlONIG00000001805, EPlONIG00000001812, EPlONIG00000001821, EPlONIG00000001824, EPlONIG00000001828, EPlONIG00000001844, EPlONIG00000001845,
EPlONIG00000001853, EPlONIG00000001854, EPlONIG00000001868, EPlONIG00000001870, EPlONIG00000001879, EPlONIG00000001888, EPlONIG00000001892, EPlONIG00000001905, EPlONIG00000001936, EPlONIG00000001937, EPlONIG00000001941, ONIVA01G00330, ONIVA01G00550, ONIVA01G00560, ONIVA01G01400, ONIVA01G01410, ONIVA01G01460, ONIVA01G01650, ONIVA01G01700, ONIVA01G01850, ONIVA01G01970, ONIVA01G02270, ONIVA01G02300, ONIVA01G02350, ONIVA01G02510,
ONIVA01G02740, ONIVA01G02890, ONIVA01G03080, ONIVA01G03220, ONIVA01G03330, ONIVA01G03380, ONIVA01G03710, ONIVA01G03930, ONIVA01G03940, ONIVA01G04000, ONIVA01G04020, ONIVA01G04040, ONIVA01G04070, ONIVA01G04080, ONIVA01G04090, ONIVA01G04360, ONIVA01G04370, ONIVA01G04510, ONIVA01G04580, ONIVA01G04640, ONIVA01G04840, ONIVA01G05000, ONIVA01G05010, ONIVA01G05040, ONIVA01G05170,
ONIVA01G05280, ONIVA01G05330, ONIVA01G05420, ONIVA01G05460, ONIVA01G05510, ONIVA01G05520, ONIVA01G05610, ONIVA01G05660, ONIVA01G05840, ONIVA01G05870, ONIVA01G06070, ONIVA01G06410, ONIVA01G06470, ONIVA01G06480, ONIVA01G06510, ONIVA01G06520, ONIVA01G06550, ONIVA01G06780, ONIVA01G06790, ONIVA01G07400, ONIVA01G07460, ONIVA01G07620, ONIVA01G07670, ONIVA01G07790, ONIVA01G07810,
ONIVA01G07930, ONIVA01G08010, ONIVA01G08080, ONIVA01G08200, ONIVA01G08260, ONIVA01G08450, ONIVA01G08550, ONIVA01G08670, ONIVA01G08780, ONIVA01G08800, ONIVA01G08820, ONIVA01G08960, ONIVA01G09050, ONIVA01G09080, ONIVA01G09370, ONIVA01G09440, ONIVA01G09490, ONIVA01G09720, ONIVA01G10170, ONIVA01G10190, ONIVA01G10270, ONIVA01G10540, ONIVA01G10740, ONIVA01G10840, ONIVA01G10860,
ONIVA01G10930, ONIVA01G10990, ONIVA01G11040, ONIVA01G11140, ONIVA01G11180, ONIVA01G11560, ONIVA01G11720, ONIVA01G11860, ONIVA01G11950, ONIVA01G12230, ONIVA01G12580, ONIVA01G12690, ONIVA01G12730, ONIVA01G12780, ONIVA01G12800, ONIVA01G12810, ONIVA01G13280, ONIVA01G13400, ONIVA01G13420, ONIVA01G13530, ONIVA01G13650, ONIVA01G13730, ONIVA01G14020, ONIVA01G14130, ONIVA01G14270,
ONIVA01G14280, ONIVA01G14970, ONIVA01G15160, ONIVA01G15170, ONIVA01G15420, ONIVA01G15510, ONIVA01G15640, ONIVA01G15930, ONIVA01G16000, ONIVA01G16310, ONIVA01G16340, ONIVA01G16410, ONIVA01G16670, ONIVA01G16680, ONIVA01G16900, ONIVA01G17030, ONIVA01G17180, ONIVA01G17240, ONIVA01G17300, ONIVA01G17530, ONIVA01G17650, ONIVA01G17660, ONIVA01G17750, ONIVA01G17870, ONIVA01G18150,
ONIVA01G18540, ONIVA01G18550, ONIVA01G18750, ONIVA01G18770, ONIVA01G18880, ONIVA01G19050, ONIVA01G19100, ONIVA01G19190, ONIVA01G19260, ONIVA01G19270, ONIVA01G19320, ONIVA01G19810, ONIVA01G19870, ONIVA01G20030, ONIVA01G20180, ONIVA01G20220, ONIVA01G20480, ONIVA01G20620, ONIVA01G20770, ONIVA01G20840, ONIVA01G21140, ONIVA01G21720, ONIVA01G21940, ONIVA01G22020, ONIVA01G22030,
ONIVA01G22220, ONIVA01G22290, ONIVA01G22340, ONIVA01G22350, ONIVA01G22530, ONIVA01G22800, ONIVA01G22890, ONIVA01G23110, ONIVA01G23170, ONIVA01G23260, ONIVA01G23440, ONIVA01G23450, ONIVA01G23540, ONIVA01G23680, ONIVA01G23720, ONIVA01G23740, ONIVA01G23780, ONIVA01G23890, ONIVA01G23950, ONIVA01G24020, ONIVA01G24080, ONIVA01G24130, ONIVA01G24190, ONIVA01G24290, ONIVA01G24350,
ONIVA01G24650, ONIVA01G24770, ONIVA01G24780, ONIVA01G24970, ONIVA01G25050, ONIVA01G25120, ONIVA01G25230, ONIVA01G25410, ONIVA01G25550, ONIVA01G25590, ONIVA01G25600, ONIVA01G25610, ONIVA01G25620, ONIVA01G25890, ONIVA01G25910, ONIVA01G26010, ONIVA01G26100, ONIVA01G26140, ONIVA01G26170, ONIVA01G26370, ONIVA01G26720, ONIVA01G26780, ONIVA01G26840, ONIVA01G26960, ONIVA01G27220,
ONIVA01G27770, ONIVA01G27800, ONIVA01G28110, ONIVA01G28370, ONIVA01G28600, ONIVA01G28690, ONIVA01G28760, ONIVA01G28810, ONIVA01G28860, ONIVA01G28910, ONIVA01G29030, ONIVA01G29140, ONIVA01G29440, ONIVA01G29530, ONIVA01G29610, ONIVA01G30250, ONIVA01G30270, ONIVA01G30330, ONIVA01G30400, ONIVA01G30520, ONIVA01G30590, ONIVA01G30670, ONIVA01G30690, ONIVA01G30830, ONIVA01G31110,
ONIVA01G31130, ONIVA01G31360, ONIVA01G31470, ONIVA01G31630, ONIVA01G31730, ONIVA01G31750, ONIVA01G31760, ONIVA01G31850, ONIVA01G31880, ONIVA01G32050, ONIVA01G32220, ONIVA01G32250, ONIVA01G32360, ONIVA01G32440, ONIVA01G32800, ONIVA01G32980, ONIVA01G33160, ONIVA01G33240, ONIVA01G33420, ONIVA01G33430, ONIVA01G33450, ONIVA01G33540, ONIVA01G33560, ONIVA01G33650, ONIVA01G34010,
ONIVA01G34140, ONIVA01G34360, ONIVA01G34380, ONIVA01G34530, ONIVA01G34700, ONIVA01G34770, ONIVA01G34930, ONIVA01G34940, ONIVA01G35090, ONIVA01G35190, ONIVA01G35220, ONIVA01G35450, ONIVA01G35630, ONIVA01G35680, ONIVA01G35920, ONIVA01G36310, ONIVA01G36770, ONIVA01G36940, ONIVA01G36970, ONIVA01G37030, ONIVA01G37090, ONIVA01G37130, ONIVA01G37140, ONIVA01G37380, ONIVA01G37690,
ONIVA01G37710, ONIVA01G37760, ONIVA01G37780, ONIVA01G37950, ONIVA01G38020, ONIVA01G38040, ONIVA01G38110, ONIVA01G38270, ONIVA01G38460, ONIVA01G38700, ONIVA01G38720, ONIVA01G39040, ONIVA01G39130, ONIVA01G39420, ONIVA01G39480, ONIVA01G39520, ONIVA01G39550, ONIVA01G39620, ONIVA01G39840, ONIVA01G39990, ONIVA01G40040, ONIVA01G40100, ONIVA01G40610, ONIVA01G40680, ONIVA01G41200,
ONIVA01G41370, ONIVA01G41650, ONIVA01G41720, ONIVA01G42290, ONIVA01G42310, ONIVA01G42480, ONIVA01G42580, ONIVA01G42620, ONIVA01G42710, ONIVA01G42810, ONIVA01G42830, ONIVA01G42910, ONIVA01G43130, ONIVA01G43300, ONIVA01G43310, ONIVA01G43610, ONIVA01G43640, ONIVA01G43800, ONIVA01G43820, ONIVA01G43910, ONIVA01G43970, ONIVA01G44130, ONIVA01G44570, ONIVA01G44650, ONIVA01G44720,
ONIVA01G44730, ONIVA01G44750, ONIVA01G45010, ONIVA01G45030, ONIVA01G45090, ONIVA01G45160, ONIVA01G45300, ONIVA01G46080, ONIVA01G46090, ONIVA01G46330, ONIVA01G46340, ONIVA01G46670, ONIVA01G46770, ONIVA01G46860, ONIVA01G47160, ONIVA01G47350, ONIVA01G47910, ONIVA01G48090, ONIVA01G48280, ONIVA01G48360, ONIVA01G48380, ONIVA01G48400, ONIVA01G48480, ONIVA01G48580, ONIVA01G48610,
ONIVA01G48620, ONIVA01G48650, ONIVA01G48750, ONIVA01G48840, ONIVA01G48910, ONIVA01G49180, ONIVA01G49350, ONIVA01G49600, ONIVA01G49730, ONIVA01G49810, ONIVA01G50190, ONIVA01G50210, ONIVA01G50430, ONIVA01G50530, ONIVA01G50570, ONIVA01G50660, ONIVA01G50670, ONIVA01G50700, ONIVA01G50720, ONIVA01G50750, ONIVA01G50950, ONIVA01G51120, ONIVA01G51200, ONIVA01G51320, ONIVA01G51370,
ONIVA01G51600, ONIVA01G51670, ONIVA01G51720, ONIVA01G51920, ONIVA01G51970, ONIVA01G52030, ONIVA01G52120, ONIVA02G00010, ONIVA02G00060, ONIVA02G00180, ONIVA02G00220, ONIVA02G00230, ONIVA02G00240, ONIVA02G00290, ONIVA02G00400, ONIVA02G00430, ONIVA02G00500, ONIVA02G00560, ONIVA02G00620, ONIVA02G00700, ONIVA02G00890, ONIVA02G00930, ONIVA02G00940, ONIVA02G01420, ONIVA02G01510,
ONIVA02G01630, ONIVA02G01950, ONIVA02G01970, ONIVA02G02120, ONIVA02G02190, ONIVA02G02310, ONIVA02G02370, ONIVA02G02400, ONIVA02G02530, ONIVA02G02590, ONIVA02G02630, ONIVA02G03020, ONIVA02G03120, ONIVA02G03380, ONIVA02G03470, ONIVA02G03800, ONIVA02G04000, ONIVA02G04070, ONIVA02G04090, ONIVA02G04370, ONIVA02G04470, ONIVA02G04510, ONIVA02G04910, ONIVA02G04990, ONIVA02G05420,
ONIVA02G05440, ONIVA02G05470, ONIVA02G05550, ONIVA02G05800, ONIVA02G05860, ONIVA02G05910, ONIVA02G05920, ONIVA02G06110, ONIVA02G06300, ONIVA02G06610, ONIVA02G06620, ONIVA02G06690, ONIVA02G06700, ONIVA02G06900, ONIVA02G07060, ONIVA02G07140, ONIVA02G07250, ONIVA02G07260, ONIVA02G07370, ONIVA02G07460, ONIVA02G07500, ONIVA02G07510, ONIVA02G07620, ONIVA02G07720, ONIVA02G07760,
ONIVA02G07790, ONIVA02G07840, ONIVA02G08100, ONIVA02G08120, ONIVA02G08190, ONIVA02G08200, ONIVA02G08430, ONIVA02G08440, ONIVA02G08500, ONIVA02G08580, ONIVA02G08600, ONIVA02G08800, ONIVA02G08930, ONIVA02G08940, ONIVA02G08990, ONIVA02G09000, ONIVA02G09110, ONIVA02G09120, ONIVA02G09130, ONIVA02G09250, ONIVA02G09320, ONIVA02G09430, ONIVA02G09470, ONIVA02G09490, ONIVA02G09550,
ONIVA02G09610, ONIVA02G09620, ONIVA02G09810, ONIVA02G10090, ONIVA02G10440, ONIVA02G10450, ONIVA02G10570, ONIVA02G10880, ONIVA02G10990, ONIVA02G11130, ONIVA02G11420, ONIVA02G11480, ONIVA02G11540, ONIVA02G11630, ONIVA02G11730, ONIVA02G12340, ONIVA02G12510, ONIVA02G12520, ONIVA02G12630, ONIVA02G12660, ONIVA02G12760, ONIVA02G12840, ONIVA02G12860, ONIVA02G13020, ONIVA02G13090,
ONIVA02G13200, ONIVA02G13280, ONIVA02G13310, ONIVA02G13370, ONIVA02G13440, ONIVA02G13470, ONIVA02G13490, ONIVA02G13530, ONIVA02G13540, ONIVA02G13730, ONIVA02G13840, ONIVA02G13850, ONIVA02G14010, ONIVA02G14050, ONIVA02G14520, ONIVA02G14670, ONIVA02G14750, ONIVA02G14840, ONIVA02G14890, ONIVA02G15090, ONIVA02G15160, ONIVA02G15180, ONIVA02G15510, ONIVA02G15520, ONIVA02G15590,
ONIVA02G15620, ONIVA02G15850, ONIVA02G15900, ONIVA02G15920, ONIVA02G15930, ONIVA02G16080, ONIVA02G16690, ONIVA02G16860, ONIVA02G16960, ONIVA02G17320, ONIVA02G17400, ONIVA02G17440, ONIVA02G17500, ONIVA02G17540, ONIVA02G18150, ONIVA02G18400, ONIVA02G18460, ONIVA02G18530, ONIVA02G18610, ONIVA02G18800, ONIVA02G18830, ONIVA02G18940, ONIVA02G19010, ONIVA02G19180, ONIVA02G19250,
ONIVA02G19270, ONIVA02G19290, ONIVA02G19340, ONIVA02G19370, ONIVA02G19610, ONIVA02G19680, ONIVA02G19710, ONIVA02G19800, ONIVA02G19880, ONIVA02G20270, ONIVA02G20330, ONIVA02G20410, ONIVA02G20480, ONIVA02G20590, ONIVA02G20600, ONIVA02G20910, ONIVA02G20950, ONIVA02G21260, ONIVA02G21290, ONIVA02G21300, ONIVA02G21460, ONIVA02G21930, ONIVA02G22010, ONIVA02G22020, ONIVA02G22090,
ONIVA02G22280, ONIVA02G22490, ONIVA02G22500, ONIVA02G22530, ONIVA02G22540, ONIVA02G22590, ONIVA02G22990, ONIVA02G23010, ONIVA02G23060, ONIVA02G23180, ONIVA02G23220, ONIVA02G23380, ONIVA02G23390, ONIVA02G23400, ONIVA02G23550, ONIVA02G23640, ONIVA02G23730, ONIVA02G23890, ONIVA02G23930, ONIVA02G23970, ONIVA02G24240, ONIVA02G24280, ONIVA02G24320, ONIVA02G24480, ONIVA02G24630,
ONIVA02G24780, ONIVA02G25020, ONIVA02G25030, ONIVA02G25050, ONIVA02G25110, ONIVA02G25290, ONIVA02G25440, ONIVA02G25560, ONIVA02G25570, ONIVA02G25880, ONIVA02G25950, ONIVA02G25960, ONIVA02G25990, ONIVA02G26170, ONIVA02G26250, ONIVA02G26300, ONIVA02G26390, ONIVA02G26600, ONIVA02G26710, ONIVA02G27060, ONIVA02G27230, ONIVA02G27850, ONIVA02G27950, ONIVA02G28320, ONIVA02G28340,
ONIVA02G28560, ONIVA02G28690, ONIVA02G28750, ONIVA02G28820, ONIVA02G29100, ONIVA02G29520, ONIVA02G29590, ONIVA02G29750, ONIVA02G30030, ONIVA02G30040, ONIVA02G30060, ONIVA02G30100, ONIVA02G30270, ONIVA02G30340, ONIVA02G30590, ONIVA02G30820, ONIVA02G30830, ONIVA02G31040, ONIVA02G31230, ONIVA02G31370, ONIVA02G31560, ONIVA02G31660, ONIVA02G31940, ONIVA02G32480, ONIVA02G32750,
ONIVA02G32860, ONIVA02G33060, ONIVA02G33180, ONIVA02G33300, ONIVA02G33400, ONIVA02G33760, ONIVA02G33810, ONIVA02G34070, ONIVA02G34250, ONIVA02G34490, ONIVA02G34560, ONIVA02G34600, ONIVA02G34680, ONIVA02G34830, ONIVA02G34950, ONIVA02G34970, ONIVA02G35670, ONIVA02G35680, ONIVA02G35710, ONIVA02G36080, ONIVA02G36330, ONIVA02G36420, ONIVA02G36610, ONIVA02G36650, ONIVA02G36740,
ONIVA02G36840, ONIVA02G36870, ONIVA02G37050, ONIVA02G37060, ONIVA02G37220, ONIVA02G37250, ONIVA02G37450, ONIVA02G37580, ONIVA02G37810, ONIVA02G37930, ONIVA02G38040, ONIVA02G38140, ONIVA02G38270, ONIVA02G38340, ONIVA02G38360, ONIVA02G38450, ONIVA02G38810, ONIVA02G38820, ONIVA02G38860, ONIVA02G38950, ONIVA02G39570, ONIVA02G39790, ONIVA02G39860, ONIVA02G39870, ONIVA02G40110,
ONIVA02G40130, ONIVA02G40140, ONIVA02G40260, ONIVA02G40310, ONIVA02G40480, ONIVA02G40630, ONIVA02G40640, ONIVA02G40820, ONIVA02G40920, ONIVA02G41000, ONIVA02G41120, ONIVA02G41350, ONIVA02G41360, ONIVA03G00040, ONIVA03G00060, ONIVA03G00150, ONIVA03G00170, ONIVA03G00250, ONIVA03G00350, ONIVA03G00370, ONIVA03G00440, ONIVA03G00630, ONIVA03G00660, ONIVA03G00780, ONIVA03G00810,
ONIVA03G00900, ONIVA03G00960, ONIVA03G00980, ONIVA03G01200, ONIVA03G01460, ONIVA03G01470, ONIVA03G01550, ONIVA03G01560, ONIVA03G01620, ONIVA03G01750, ONIVA03G02010, ONIVA03G02040, ONIVA03G02070, ONIVA03G02240, ONIVA03G02500, ONIVA03G02530, ONIVA03G02570, ONIVA03G02710, ONIVA03G03180, ONIVA03G03490, ONIVA03G03700, ONIVA03G03710, ONIVA03G04150, ONIVA03G04180, ONIVA03G04190,
ONIVA03G04370, ONIVA03G04400, ONIVA03G04440, ONIVA03G04690, ONIVA03G04760, ONIVA03G04840, ONIVA03G04870, ONIVA03G04900, ONIVA03G04940, ONIVA03G05050, ONIVA03G05080, ONIVA03G05120, ONIVA03G05290, ONIVA03G05400, ONIVA03G05670, ONIVA03G05720, ONIVA03G05750, ONIVA03G06140, ONIVA03G06250, ONIVA03G06460, ONIVA03G06490, ONIVA03G06550, ONIVA03G06850, ONIVA03G06890, ONIVA03G07050,
ONIVA03G07210, ONIVA03G07240, ONIVA03G07280, ONIVA03G07400, ONIVA03G07430, ONIVA03G07460, ONIVA03G07490, ONIVA03G07550, ONIVA03G07660, ONIVA03G07860, ONIVA03G08010, ONIVA03G08070, ONIVA03G08150, ONIVA03G08410, ONIVA03G08510, ONIVA03G08530, ONIVA03G08670, ONIVA03G08690, ONIVA03G08730, ONIVA03G09270, ONIVA03G09410, ONIVA03G09480, ONIVA03G09560, ONIVA03G09650, ONIVA03G10100,
ONIVA03G10170, ONIVA03G10400, ONIVA03G10670, ONIVA03G10810, ONIVA03G11080, ONIVA03G11140, ONIVA03G11570, ONIVA03G11670, ONIVA03G11740, ONIVA03G11910, ONIVA03G11930, ONIVA03G11960, ONIVA03G11970, ONIVA03G11980, ONIVA03G12350, ONIVA03G12620, ONIVA03G12720, ONIVA03G12880, ONIVA03G12940, ONIVA03G13050, ONIVA03G13140, ONIVA03G13250, ONIVA03G13370, ONIVA03G13590, ONIVA03G13690,
ONIVA03G13730, ONIVA03G14010, ONIVA03G14320, ONIVA03G14420, ONIVA03G14670, ONIVA03G14960, ONIVA03G15000, ONIVA03G15020, ONIVA03G15390, ONIVA03G15840, ONIVA03G16080, ONIVA03G16170, ONIVA03G16270, ONIVA03G16380, ONIVA03G16460, ONIVA03G16610, ONIVA03G16800, ONIVA03G17000, ONIVA03G17080, ONIVA03G17140, ONIVA03G17190, ONIVA03G17310, ONIVA03G17410, ONIVA03G17510, ONIVA03G17590,
ONIVA03G17610, ONIVA03G17920, ONIVA03G18260, ONIVA03G18300, ONIVA03G18310, ONIVA03G18330, ONIVA03G18340, ONIVA03G18420, ONIVA03G18560, ONIVA03G18880, ONIVA03G18890, ONIVA03G18950, ONIVA03G18960, ONIVA03G19010, ONIVA03G19200, ONIVA03G19230, ONIVA03G19300, ONIVA03G19630, ONIVA03G19810, ONIVA03G19820, ONIVA03G19980, ONIVA03G20090, ONIVA03G20150, ONIVA03G20250, ONIVA03G20270,
ONIVA03G20340, ONIVA03G20410, ONIVA03G20670, ONIVA03G20750, ONIVA03G20920, ONIVA03G21130, ONIVA03G21390, ONIVA03G21500, ONIVA03G21630, ONIVA03G21690, ONIVA03G21750, ONIVA03G21760, ONIVA03G21820, ONIVA03G22040, ONIVA03G22250, ONIVA03G22300, ONIVA03G22620, ONIVA03G22720, ONIVA03G22730, ONIVA03G22800, ONIVA03G22840, ONIVA03G22990, ONIVA03G23480, ONIVA03G23720, ONIVA03G23850,
ONIVA03G23920, ONIVA03G23990, ONIVA03G24290, ONIVA03G24380, ONIVA03G24630, ONIVA03G24700, ONIVA03G24880, ONIVA03G25220, ONIVA03G25270, ONIVA03G25460, ONIVA03G25500, ONIVA03G25660, ONIVA03G25680, ONIVA03G25710, ONIVA03G25730, ONIVA03G25790, ONIVA03G25930, ONIVA03G26010, ONIVA03G26280, ONIVA03G26380, ONIVA03G26590, ONIVA03G27130, ONIVA03G27270, ONIVA03G27410, ONIVA03G27580,
ONIVA03G27610, ONIVA03G27640, ONIVA03G27660, ONIVA03G27790, ONIVA03G27870, ONIVA03G27970, ONIVA03G28060, ONIVA03G28140, ONIVA03G28350, ONIVA03G28380, ONIVA03G28490, ONIVA03G28570, ONIVA03G28580, ONIVA03G28590, ONIVA03G28680, ONIVA03G28690, ONIVA03G28700, ONIVA03G28710, ONIVA03G28720, ONIVA03G28750, ONIVA03G29150, ONIVA03G29170, ONIVA03G29660, ONIVA03G30180, ONIVA03G30440,
ONIVA03G30520, ONIVA03G30560, ONIVA03G30760, ONIVA03G30930, ONIVA03G30950, ONIVA03G31340, ONIVA03G31500, ONIVA03G31690, ONIVA03G31750, ONIVA03G31970, ONIVA03G32020, ONIVA03G32070, ONIVA03G32310, ONIVA03G32330, ONIVA03G32360, ONIVA03G32460, ONIVA03G32480, ONIVA03G32690, ONIVA03G32780, ONIVA03G32800, ONIVA03G32820, ONIVA03G32850, ONIVA03G33260, ONIVA03G33290, ONIVA03G33320,
ONIVA03G33430, ONIVA03G33620, ONIVA03G33760, ONIVA03G33800, ONIVA03G33820, ONIVA03G33880, ONIVA03G34030, ONIVA03G34510, ONIVA03G34520, ONIVA03G34550, ONIVA03G34980, ONIVA03G35080, ONIVA03G35110, ONIVA03G35160, ONIVA03G35270, ONIVA03G35280, ONIVA03G35520, ONIVA03G35560, ONIVA03G35600, ONIVA03G35640, ONIVA03G35750, ONIVA03G35800, ONIVA03G35870, ONIVA03G36000, ONIVA03G36180,
ONIVA03G36230, ONIVA03G36270, ONIVA03G36280, ONIVA03G36620, ONIVA03G36730, ONIVA03G36810, ONIVA03G36930, ONIVA03G37440, ONIVA03G37450, ONIVA03G37670, ONIVA03G37710, ONIVA03G37720, ONIVA03G37800, ONIVA03G37860, ONIVA03G38100, ONIVA03G38110, ONIVA03G38120, ONIVA03G38260, ONIVA03G38410, ONIVA03G38880, ONIVA03G39070, ONIVA03G39160, ONIVA03G39220, ONIVA03G39280, ONIVA03G39330,
ONIVA03G39380, ONIVA03G39460, ONIVA03G39630, ONIVA03G39720, ONIVA03G39770, ONIVA03G39960, ONIVA03G40040, ONIVA03G40120, ONIVA03G40170, ONIVA03G40230, ONIVA03G40240, ONIVA03G40260, ONIVA03G40310, ONIVA03G40540, ONIVA03G40630, ONIVA03G40800, ONIVA03G41140, ONIVA03G41180, ONIVA03G41260, ONIVA03G41380, ONIVA03G41410, ONIVA03G41470, ONIVA03G41490, ONIVA03G41750, ONIVA03G41860,
ONIVA03G42040, ONIVA03G42170, ONIVA03G42250, ONIVA03G42280, ONIVA03G42320, ONIVA03G42820, ONIVA03G42850, ONIVA03G43350, ONIVA03G43360, ONIVA03G43400, ONIVA03G43420, ONIVA03G43560, ONIVA03G43570, ONIVA03G43790, ONIVA03G44000, ONIVA03G44010, ONIVA03G44070, ONIVA04G00010, ONIVA04G00040, ONIVA04G00100, ONIVA04G00350, ONIVA04G00510, ONIVA04G00630, ONIVA04G00750, ONIVA04G00780,
ONIVA04G00790, ONIVA04G01170, ONIVA04G01310, ONIVA04G01430, ONIVA04G01500, ONIVA04G01660, ONIVA04G01780, ONIVA04G01830, ONIVA04G02270, ONIVA04G02430, ONIVA04G02480, ONIVA04G02520, ONIVA04G02650, ONIVA04G02760, ONIVA04G03100, ONIVA04G03240, ONIVA04G03500, ONIVA04G03670, ONIVA04G03850, ONIVA04G03960, ONIVA04G03990, ONIVA04G04200, ONIVA04G04310, ONIVA04G04370, ONIVA04G04430,
ONIVA04G04580, ONIVA04G04810, ONIVA04G04900, ONIVA04G04950, ONIVA04G05100, ONIVA04G05130, ONIVA04G05140, ONIVA04G05160, ONIVA04G05190, ONIVA04G05370, ONIVA04G05900, ONIVA04G05940, ONIVA04G06130, ONIVA04G06160, ONIVA04G06170, ONIVA04G06210, ONIVA04G06420, ONIVA04G06490, ONIVA04G06590, ONIVA04G06870, ONIVA04G06940, ONIVA04G07010, ONIVA04G07030, ONIVA04G07130, ONIVA04G07390,
ONIVA04G07590, ONIVA04G07610, ONIVA04G07830, ONIVA04G07910, ONIVA04G07930, ONIVA04G08120, ONIVA04G08140, ONIVA04G08150, ONIVA04G08200, ONIVA04G08280, ONIVA04G08380, ONIVA04G08480, ONIVA04G08640, ONIVA04G08670, ONIVA04G08770, ONIVA04G08810, ONIVA04G08820, ONIVA04G08890, ONIVA04G08910, ONIVA04G09350, ONIVA04G09640, ONIVA04G09780, ONIVA04G09950, ONIVA04G10140, ONIVA04G10470,
ONIVA04G10790, ONIVA04G10820, ONIVA04G10950, ONIVA04G11120, ONIVA04G11150, ONIVA04G11170, ONIVA04G11200, ONIVA04G11260, ONIVA04G11280, ONIVA04G11880, ONIVA04G11920, ONIVA04G11940, ONIVA04G11990, ONIVA04G12110, ONIVA04G12140, ONIVA04G12250, ONIVA04G12270, ONIVA04G12290, ONIVA04G12550, ONIVA04G12630, ONIVA04G12670, ONIVA04G12740, ONIVA04G12890, ONIVA04G13110, ONIVA04G13160,
ONIVA04G13320, ONIVA04G13350, ONIVA04G13490, ONIVA04G13520, ONIVA04G13580, ONIVA04G13670, ONIVA04G13990, ONIVA04G14020, ONIVA04G14210, ONIVA04G14320, ONIVA04G14540, ONIVA04G14600, ONIVA04G14910, ONIVA04G15020, ONIVA04G15110, ONIVA04G15190, ONIVA04G15200, ONIVA04G15210, ONIVA04G15620, ONIVA04G15700, ONIVA04G15730, ONIVA04G15820, ONIVA04G15900, ONIVA04G15990, ONIVA04G16010,
ONIVA04G16020, ONIVA04G16310, ONIVA04G16630, ONIVA04G16650, ONIVA04G16740, ONIVA04G16880, ONIVA04G17120, ONIVA04G17340, ONIVA04G17350, ONIVA04G17730, ONIVA04G17760, ONIVA04G18040, ONIVA04G18170, ONIVA04G18210, ONIVA04G18560, ONIVA04G18590, ONIVA04G18600, ONIVA04G18680, ONIVA04G18700, ONIVA04G18720, ONIVA04G18920, ONIVA04G18960, ONIVA04G18980, ONIVA04G19070, ONIVA04G19090,
ONIVA04G19170, ONIVA04G19250, ONIVA04G19270, ONIVA04G19400, ONIVA04G19450, ONIVA04G19610, ONIVA04G19830, ONIVA04G19980, ONIVA04G20040, ONIVA04G20140, ONIVA04G20290, ONIVA04G20350, ONIVA04G20670, ONIVA04G20710, ONIVA04G20860, ONIVA04G20890, ONIVA04G20990, ONIVA04G21010, ONIVA04G21140, ONIVA04G21280, ONIVA04G21580, ONIVA04G21750, ONIVA04G21790, ONIVA04G21990, ONIVA04G22130,
ONIVA04G22140, ONIVA04G22280, ONIVA04G22460, ONIVA04G22640, ONIVA04G22670, ONIVA04G23250, ONIVA04G23610, ONIVA04G23980, ONIVA04G24040, ONIVA04G24060, ONIVA04G24370, ONIVA04G24390, ONIVA04G24580, ONIVA04G24600, ONIVA04G24680, ONIVA04G24880, ONIVA04G24980, ONIVA04G25000, ONIVA04G25100, ONIVA04G25180, ONIVA04G25220, ONIVA04G25500, ONIVA04G25760, ONIVA04G26170, ONIVA04G26220,
ONIVA04G26340, ONIVA04G26390, ONIVA04G26410, ONIVA04G26460, ONIVA04G26470, ONIVA04G26510, ONIVA04G26760, ONIVA04G26810, ONIVA04G27740, ONIVA04G27820, ONIVA04G27930, ONIVA04G28100, ONIVA04G28150, ONIVA04G28410, ONIVA04G28800, ONIVA04G28950, ONIVA04G29040, ONIVA04G29080, ONIVA04G29170, ONIVA04G29440, ONIVA04G29450, ONIVA04G29480, ONIVA04G29490, ONIVA04G29640, ONIVA04G29970,
ONIVA04G29980, ONIVA05G00090, ONIVA05G00150, ONIVA05G00320, ONIVA05G00390, ONIVA05G00460, ONIVA05G00500, ONIVA05G00560, ONIVA05G00600, ONIVA05G00770, ONIVA05G00860, ONIVA05G00920, ONIVA05G01090, ONIVA05G01490, ONIVA05G01510, ONIVA05G01770, ONIVA05G01950, ONIVA05G01960, ONIVA05G02020, ONIVA05G02160, ONIVA05G02170, ONIVA05G02200, ONIVA05G02210, ONIVA05G02290, ONIVA05G02350,
ONIVA05G02450, ONIVA05G02550, ONIVA05G02640, ONIVA05G02660, ONIVA05G02700, ONIVA05G02740, ONIVA05G02980, ONIVA05G03110, ONIVA05G03210, ONIVA05G03310, ONIVA05G03540, ONIVA05G03560, ONIVA05G03880, ONIVA05G04100, ONIVA05G04150, ONIVA05G04160, ONIVA05G04210, ONIVA05G04290, ONIVA05G04640, ONIVA05G04730, ONIVA05G04750, ONIVA05G04920, ONIVA05G04970, ONIVA05G05000, ONIVA05G05040
